Pathway: Glycerophospholipid metabolism - Streptomyces griseoincarnatus
KEGG pathway sgro00564
Organism: Streptomyces griseoincarnatus (Prokaryotes > Bacteria > Actinomycetota > Streptomyces)
Genes are placed on KEGG's reference pathway by orthology. The organism may not use every step.
Class: Metabolism > Lipid metabolism

Phosphatidylethanolamine (PE) biosynthesis, PA => PS => PE (module M00093, complete in this genome)
1. Phosphatidate => CDP-diacylglycerol. CTP + Phosphatidate <=> Diphosphate + CDP-diacylglycerol (R01799, EC 2.7.7.41). Catalysed by phosphatidate cytidylyltransferase: UBV09_24565.
2. CDP-diacylglycerol => Phosphatidylserine. CDP-diacylglycerol + L-Serine <=> CMP + Phosphatidylserine (R01800, EC 2.7.8.8). Catalysed by CDP-diacylglycerol---serine O-phosphatidyltransferase: pssA (UBV09_28325).
3. Phosphatidylserine => Phosphatidylethanolamine. Phosphatidylserine <=> Phosphatidylethanolamine + CO2 (R02055, EC 4.1.1.65). Catalysed by phosphatidylserine decarboxylase: UBV09_28330.

Further reactions
- 1,2-Diacyl-sn-glycerol => Phosphatidate. ATP + 1,2-Diacyl-sn-glycerol <=> ADP + Phosphatidate (R02240, EC 2.7.1.107). Catalysed by diacylglycerol kinase (ATP): UBV09_06410.
- Phosphatidylcholine => Choline phosphate + 1,2-Diacyl-sn-glycerol. Phosphatidylcholine + H2O <=> 1,2-Diacyl-sn-glycerol + Choline phosphate (R01312, EC 3.1.4.3). Catalysed by phospholipase C: UBV09_00505.
- sn-Glycero-3-phosphocholine => sn-Glycerol 3-phosphate + Choline. sn-Glycero-3-phosphocholine + H2O <=> Choline + sn-Glycerol 3-phosphate (R01030, EC 3.1.4.46). Catalysed by glycerophosphoryl diester phosphodiesterase: UBV09_03965, UBV09_05340, UBV09_06075, UBV09_08150, UBV09_16440, UBV09_24645, UBV09_28630.
- sn-Glycerol 3-phosphate <=> Glycerone phosphate. sn-Glycerol 3-phosphate + NAD+ <=> Glycerone phosphate + NADH + H+ (R00842, EC 1.1.1.94). Catalysed by glycerol-3-phosphate dehydrogenase (NAD(P)+): UBV09_24300.
- 1-Acyl-sn-glycerol 3-phosphate => Phosphatidate. Phosphatidate + CoA <=> 1-Acyl-sn-glycerol 3-phosphate + Acyl-CoA (R02241, EC 2.3.1.51). Catalysed by 1-acyl-sn-glycerol-3-phosphate acyltransferase: UBV09_04440, UBV09_06080, UBV09_07035, UBV09_08935.
- Glycerone phosphate => sn-Glycerol 1-phosphate. sn-Glycerol 1-phosphate + NAD+ <=> Glycerone phosphate + NADH + H+ (R05679, EC 1.1.1.261). Catalysed by glycerol-1-phosphate dehydrogenase [NAD(P)+]: UBV09_29695.
- Glycerone phosphate => sn-Glycerol 1-phosphate. sn-Glycerol 1-phosphate + NADP+ <=> Glycerone phosphate + NADPH + H+ (R05680, EC 1.1.1.261). Catalysed by glycerol-1-phosphate dehydrogenase [NAD(P)+]: UBV09_29695.
- sn-Glycerol 3-phosphate <=> Glycerone phosphate. sn-Glycerol 3-phosphate + NADP+ <=> Glycerone phosphate + NADPH + H+ (R00844, EC 1.1.1.94). Catalysed by glycerol-3-phosphate dehydrogenase (NAD(P)+): UBV09_24300.
- sn-Glycerol 3-phosphate <=> Glycerone phosphate. sn-Glycerol 3-phosphate + FAD <=> Glycerone phosphate + FADH2 (R00848, EC 1.1.5.3). Catalysed by glycerol-3-phosphate dehydrogenase: UBV09_02255, UBV09_06560, UBV09_20590.
- Phosphatidylethanolamine => Ethanolamine phosphate + 1,2-Diacyl-sn-glycerol. Phosphatidylethanolamine + H2O <=> 1,2-Diacyl-sn-glycerol + Ethanolamine phosphate (R02052, EC 3.1.4.3). Catalysed by phospholipase C: UBV09_00505.
- sn-Glycero-3-phosphoethanolamine => Ethanolamine + sn-Glycerol 3-phosphate. sn-Glycero-3-phosphoethanolamine + H2O <=> Ethanolamine + sn-Glycerol 3-phosphate (R01470, EC 3.1.4.46). Catalysed by glycerophosphoryl diester phosphodiesterase: UBV09_03965, UBV09_05340, UBV09_06075, UBV09_08150, UBV09_16440, UBV09_24645, UBV09_28630.
- CDP-diacylglycerol => Phosphatidylglycerophosphate. CDP-diacylglycerol + sn-Glycerol 3-phosphate <=> CMP + Phosphatidylglycerophosphate (R01801, EC 2.7.8.5). Catalysed by CDP-diacylglycerol---glycerol-3-phosphate 3-phosphatidyltransferase: pgsA (UBV09_25010).
- Phosphatidylglycerol => 1,2-Diacyl-sn-glycerol + 1,2-Diacyl-sn-glycerol. Phosphatidylglycerol + H2O <=> 1,2-Diacyl-sn-glycerol + sn-Glycerol 3-phosphate (R02027, EC 3.1.4.3). Catalysed by phospholipase C: UBV09_00505.
- CDP-diacylglycerol + Phosphatidylglycerol => Cardiolipin. Phosphatidylglycerol + CDP-diacylglycerol <=> Cardiolipin + CMP (R02030, EC 2.7.8.41). Catalysed by cardiolipin synthase (CMP-forming): UBV09_05165.
- Phosphatidylglycerol => Cardiolipin. 2 Phosphatidylglycerol <=> Cardiolipin + Glycerol (R07390, EC 2.7.8.-). Catalysed by cardiolipin synthase A/B: UBV09_13460.

Modules complete in this genome
- Phosphatidylethanolamine (PE) biosynthesis, PA => PS => PE (M00093)
